Protoporphyrin-IX biosynthesis in Candidatus Thiomargarita nelsonii

Class: Porphyrin-containing compound metabolism. Proteins placed by automatic annotation (unreviewed entries).

Sub-pathway: 5-aminolevulinate from L-glutamyl-tRNA(Glu)
Step 1 of 2: glutamyl-tRNA reductase (EC 1.2.1.70). Genes: hemA (PN36_16960, A0A0A6P1R2)
  (S)-4-amino-5-oxopentanoate + tRNA(Glu) + NADP(+) = L-glutamyl-tRNA(Glu) + NADPH + H(+) [RHEA:12344]
Step 2 of 2: glutamate-1-semialdehyde 2,1-aminomutase (EC 5.4.3.8). Genes: hemL (PN36_23415, A0A0A6PGI2), hemL (THIOM_001299, A0A176S4E3)
  (S)-4-amino-5-oxopentanoate = 5-aminolevulinate [RHEA:14265]

Sub-pathway: coproporphyrinogen-III from 5-aminolevulinate
Step 1 of 4: porphobilinogen synthase (EC 4.2.1.24). Genes: PN36_23230 (A0A0A6PDM4), THIOM_004841 (A0A176RUU2)
  2 5-aminolevulinate = porphobilinogen + 2 H2O + H(+) [RHEA:24064]
Step 2 of 4: hydroxymethylbilane synthase (EC 2.5.1.61). Genes: hemC (PN36_09570, A0A0A6P9R0)
  4 porphobilinogen + H2O = hydroxymethylbilane + 4 NH4(+) [RHEA:13185]
Step 3 of 4: uroporphyrinogen-III synthase (EC 4.2.1.75). Genes: THIOM_004948 (A0A176RUK8), PN36_09525 (A0A4E0QUY3)
  hydroxymethylbilane = uroporphyrinogen III + H2O [RHEA:18965]
Step 4 of 4: uroporphyrinogen decarboxylase (EC 4.1.1.37). Genes: hemE (PN36_14110, A0A0A6PE72)
  uroporphyrinogen III + 4 H(+) = coproporphyrinogen III + 4 CO2 [RHEA:19865]

Sub-pathway: protoporphyrinogen-IX from coproporphyrinogen-III (AdoMet route)
Step 1 of 1: coproporphyrinogen dehydrogenase (EC 1.3.98.3). Genes: PN36_07720 (A0A0A6RTQ8)
  coproporphyrinogen III + 2 S-adenosyl-L-methionine = protoporphyrinogen IX + 2 5'-deoxyadenosine + 2 L-methionine + 2 CO2 [RHEA:15425]

Sub-pathway: protoporphyrinogen-IX from coproporphyrinogen-III (O2 route)
Step 1 of 1: coproporphyrinogen oxidase (EC 1.3.3.3). Genes: hemF (PN36_02875, A0A4E0QSM4)
  coproporphyrinogen III + O2 + 2 H(+) = protoporphyrinogen IX + 2 CO2 + 2 H2O [RHEA:18257]

Sub-pathway: protoporphyrin-IX from protoporphyrinogen-IX
Step 1 of 1. Genes: THIOM_001535 (A0A0A6RL95), PN36_20375 (A0A0A6RXW6)
  protoporphyrinogen IX + 3 A = protoporphyrin IX + 3 AH2 [RHEA:62000]
